Jatropha curcas (marce2336/JcLipidWorflow): Beta oxidation
Organism: Jatropha curcas
29 reactions and 16 genes.

1. Lipase Tag54_9, EC 3.1.1.3, 3.1.1.23
   TAG54-9 + 3 H2O => 3 C18-3acyl + Glycerol + 3 H+  (cytosol)
   Genes: SDP1 and LOC105647904

2. Lipase Tag50_0, EC 3.1.1.3, 3.1.1.23
   TAG50-0 + 3 H2O => 2 C16-0acyl + C18-0acyl + Glycerol + 3 H+  (cytosol)
   Genes: SDP1 and LOC105647904

3. Lipase Tag50_1, EC 3.1.1.3, 3.1.1.23
   TAG50-1 + 3 H2O => 2 C16-0acyl + C18-1acyl + Glycerol + 3 H+  (cytosol)
   Genes: SDP1 and LOC105647904

4. AcylCoA Synthetase Acyl16_0, EC 6.2.1.3
   C16-0acyl + CoA + ATP + H2O => C16-0acylCoA + AMP + H+ + 2 Hydrogen phosphate  (glyoxysome)
   Genes: LOC105632205 or LACS7

5. BetaOxidation AcylC16_0, EC 1.3.3.6, 4.2.1.17, 1.1.1.35, 2.3.1.16, 2.3.1.9
   C16-0acylCoA + 7 O2 + 9 H2O + 8 NAD+ + 7 CoA => 8 Acetyl-CoA + 8 Hydrogen peroxyde + 8 NADH + 8 H+  (glyoxysome)
   Genes: (LOC105632296 or 105639554 or ACX4 or ACX2) and (LOC105636694 or AIM1 or MFP2 or ECHIA) and (AIM1 or MFP2) and (LOC105644420 or LOC105650375) and (AACT1 or 105641535)

6. AcylCoA Synthetase Acyl18_1, EC 6.2.1.3
   C18-1acyl + CoA + ATP + H2O => C18-1acylCoA + AMP + H+ + 2 Hydrogen phosphate  (glyoxysome)
   Genes: LOC105632205 or LACS7

7. BetaOxidation AcylC18_1, EC 1.3.3.6, 4.2.1.17, 1.1.1.35, 2.3.1.16, 2.3.1.9
   C18-1acylCoA + 8 O2 + 10 H2O + 8 NAD+ + 8 CoA => 9 Acetyl-CoA + 9 Hydrogen peroxyde + 8 NADH + 8 H+  (glyoxysome)
   Genes: (LOC105632296 or 105639554 or ACX4 or ACX2) and (LOC105636694 or AIM1 or MFP2 or ECHIA) and (AIM1 or MFP2) and (LOC105644420 or LOC105650375) and (AACT1 or 105641535)

8. Lipase Tag50_2, EC 3.1.1.3, 3.1.1.23
   TAG50-2 + 3 H2O => 2 C16-0acyl + C18-2acyl + Glycerol + 3 H+  (cytosol)
   Genes: SDP1 and LOC105647904

9. AcylCoA Synthetase Acyl18_2, EC 6.2.1.3
   C18-2acyl + CoA + ATP + H2O => C18-2acylCoA + AMP + H+ + 2 Hydrogen phosphate  (glyoxysome)
   Genes: LOC105632205 or LACS7

10. BetaOxidation AcylC18_2, EC 1.3.3.6, 4.2.1.17, 1.1.1.35, 2.3.1.16, 2.3.1.9
   C18-2acylCoA + 8 O2 + 10 H2O + 7 NAD+ + 8 CoA => 9 Acetyl-CoA + 9 Hydrogen peroxyde + 7 NADH + 7 H+  (glyoxysome)
   Genes: (LOC105632296 or 105639554 or ACX4 or ACX2) and (LOC105636694 or AIM1 or MFP2 or ECHIA) and (AIM1 or MFP2) and (LOC105644420 or LOC105650375) and (AACT1 or 105641535)

11. Lipase Tag50_3, EC 3.1.1.3, 3.1.1.23
   TAG50-3 + 3 H2O => 2 C16-0acyl + C18-3acyl + Glycerol + 5 H+  (cytosol)
   Genes: SDP1 and LOC105647904

12. AcylCoA Synthetase Acyl18_3, EC 6.2.1.3
   C18-3acyl + CoA + ATP + H2O => C18-3acylCoA + AMP + H+ + 2 Hydrogen phosphate  (glyoxysome)
   Genes: LOC105632205 or LACS7

13. BetaOxidation AcylC18_3, EC 1.3.3.6, 4.2.1.17, 1.1.1.35, 2.3.1.16, 2.3.1.9
   C18-3acylCoA + 8 O2 + 10 H2O + 6 NAD+ + 8 CoA => 9 Acetyl-CoA + 9 Hydrogen peroxyde + 6 NADH + 6 H+  (glyoxysome)
   Genes: (LOC105632296 or 105639554 or ACX4 or ACX2) and (LOC105636694 or AIM1 or MFP2 or ECHIA) and (AIM1 or MFP2) and (LOC105644420 or LOC105650375) and (AACT1 or 105641535)

14. Lipase Tag52_1, EC 3.1.1.3, 3.1.1.23
   TAG52-1 + 3 H2O => C16-0acyl + C18-1acyl + C18-0acyl + Glycerol + 3 H+  (cytosol)
   Genes: SDP1 and LOC105647904

15. AcylCoA Synthetase Acyl18_0, EC 6.2.1.3
   C18-0acyl + CoA + ATP + H2O => C18-0acylCoA + AMP + H+ + 2 Hydrogen phosphate  (glyoxysome)
   Genes: LOC105632205 or LACS7

16. BetaOxidation AcylC18_0, EC 1.3.3.6, 4.2.1.17, 1.1.1.35, 2.3.1.16, 2.3.1.9
   C18-0acylCoA + 8 O2 + 10 H2O + 9 NAD+ + 8 CoA => 9 Acetyl-CoA + 9 Hydrogen peroxyde + 9 NADH + 9 H+  (glyoxysome)
   Genes: (LOC105632296 or 105639554 or ACX4 or ACX2) and (LOC105636694 or AIM1 or MFP2 or ECHIA) and (AIM1 or MFP2) and (LOC105644420 or LOC105650375) and (AACT1 or 105641535)

17. Lipase Tag52_2, EC 3.1.1.3, 3.1.1.23
   TAG52-2 + 3 H2O => C16-0acyl + C18-2acyl + C18-0acyl + Glycerol + 3 H+  (cytosol)
   Genes: SDP1 and LOC105647904

18. Lipase Tag52_3, EC 3.1.1.3, 3.1.1.23
   TAG52-3 + 3 H2O => C16-0acyl + C18-2acyl + C18-1acyl + Glycerol + 3 H+  (cytosol)
   Genes: SDP1 and LOC105647904

19. Lipase Tag52_4, EC 3.1.1.3, 3.1.1.23
   TAG52-4 + 3 H2O => C16-0acyl + 2 C18-2acyl + Glycerol + 3 H+  (cytosol)
   Genes: SDP1 and LOC105647904

20. Lipase Tag52_5, EC 3.1.1.3, 3.1.1.23
   TAG52-5 + 3 H2O => C16-0acyl + C18-2acyl + C18-3acyl + Glycerol + 3 H+  (cytosol)
   Genes: SDP1 and LOC105647904

21. Lipase Tag52_6, EC 3.1.1.3, 3.1.1.23
   TAG52-6 + 3 H2O => C16-0acyl + 2 C18-3acyl + Glycerol + 3 H+  (cytosol)
   Genes: SDP1 and LOC105647904

22. Lipase Tag54_1, EC 3.1.1.3, 3.1.1.23
   TAG54-1 + 3 H2O => C18-1acyl + 2 C18-0acyl + Glycerol + 3 H+  (cytosol)
   Genes: SDP1 and LOC105647904

23. Lipase Tag54_2, EC 3.1.1.3, 3.1.1.23
   TAG54-2 + 3 H2O => 2 C18-1acyl + C18-0acyl + Glycerol + 3 H+  (cytosol)
   Genes: SDP1 and LOC105647904

24. Lipase Tag54_3, EC 3.1.1.3, 3.1.1.23
   TAG54-3 + 3 H2O => 3 C18-1acyl + Glycerol + 3 H+  (cytosol)
   Genes: SDP1 and LOC105647904

25. Lipase Tag54_4, EC 3.1.1.3, 3.1.1.23
   TAG54-4 + 3 H2O => 2 C18-1acyl + C18-2acyl + Glycerol + 3 H+  (cytosol)
   Genes: SDP1 and LOC105647904

26. Lipase Tag54_5, EC 3.1.1.3, 3.1.1.23
   TAG54-5 + 3 H2O => 2 C18-1acyl + C18-3acyl + Glycerol + 3 H+  (cytosol)
   Genes: SDP1 and LOC105647904

27. Lipase Tag54_6, EC 3.1.1.3, 3.1.1.23
   TAG54-6 + 3 H2O => C18-1acyl + C18-2acyl + C18-3acyl + Glycerol + 3 H+  (cytosol)
   Genes: SDP1 and LOC105647904

28. Lipase Tag54_7, EC 3.1.1.3, 3.1.1.23
   TAG54-7 + 3 H2O => 2 C18-2acyl + C18-3acyl + Glycerol + 3 H+  (cytosol)
   Genes: SDP1 and LOC105647904

29. Lipase Tag54_8, EC 3.1.1.3, 3.1.1.23
   TAG54-8 + 3 H2O => C18-2acyl + 2 C18-3acyl + Glycerol + 3 H+  (cytosol)
   Genes: SDP1 and LOC105647904